A KEGG organism pathway
Organism: Psychrobacillus glaciei (Prokaryotes > Bacteria > Bacilli > Psychrobacillus)
Derived from the reference map by orthology, which does not show that the pathway is active here.

[Reactions]
  Chloroacetic acid => Glycolate. Chloroacetic acid + H2O <=> Glycolate + Hydrochloric acid (R05287, EC 3.8.1.2). Catalysed by 2-haloacid dehalogenase: PB01_16460.
  4-Chlorocatechol => 5-Chloro-2-hydroxymuconic semialdehyde. 4-Chlorocatechol + Oxygen <=> 5-Chloro-2-hydroxymuconic semialdehyde (R05406, EC 1.13.11.2). Catalysed by catechol 2,3-dioxygenase: PB01_04870.

Name of this pathway: Chlorocyclohexane and chlorobenzene degradation - Psychrobacillus glaciei
KEGG pathway psyo00361
Class: Metabolism > Xenobiotics biodegradation and metabolism
